One subsystem of EMBL GEMs Kordiimonas lacus S3 22, a genome-scale metabolic model of Kordiimonas lacus S3 22: 31 reactions and 20 genes.
The model file names no subsystems; reactions are grouped by the subsystem or pathway that their identifiers have in BiGG, VMH, KEGG or MetaCyc, so a group may be only a fragment of its pathway.

- Calcium [cytosol] + Sodium [periplasm] <=> Sodium [cytosol] + Calcium [periplasm]. Calcium / sodium antiporter (1:1), encoded by WP_068304893.1.
- H+ [cytosol] + 2 Chloride [periplasm] => 2 Chloride [cytosol] + H+ [periplasm]. Chloride transport out via proton antiport (2:1) (periplasm), encoded by WP_068305130.1.
- Co2+ [cytosol] + H+ [periplasm] => H+ [cytosol] + Co2+ [periplasm]. Cobalt (Co+2) transport out via proton antiport (periplasm), encoded by WP_068306247.1 or WP_068307812.1.
- Reduced FMN + Methanesulfonate + O2 => Formaldehyde + FMN + H+ + H2O + Sulfite in the cytosol. FMNH2-dependent monooxygenase (methanesulfonate) (EC 1.14.14.5), no gene assigned.
- ATP [cytosol] + H2O [cytosol] + Fe-enterobactin [periplasm] => ADP [cytosol] + Fe-enterobactin [cytosol] + H+ [cytosol] + Phosphate [cytosol]. Fe-enterobactin transport via ABC system (periplasm) (EC 3.6.3.34), no gene assigned.
- Flavin adenine dinucleotide reduced + 2 Fe-enterobactin => 2 Enterochelin + Flavin adenine dinucleotide oxidized + 2 Fe2+ + 2 H+ in the cytosol. Fe-enterobactin reduction (Fe(III)-unloading), no gene assigned.
- Fe2+ [cytosol] + H+ [periplasm] => H+ [cytosol] + Fe2+ [periplasm]. Iron (Fe+2) transport out via proton antiport (periplasm), encoded by WP_068307812.1.
- ATP [cytosol] + H2O [cytosol] + Fe2+ [periplasm] => ADP [cytosol] + Fe2+ [cytosol] + H+ [cytosol] + Phosphate [cytosol]. Iron (II) transport via ABC system (periplasm), encoded by WP_068304032.1 or WP_068305176.1.
- Enterochelin [periplasm] + H+ [periplasm] => H+ [cytosol] + Enterochelin [extracellular space]. Enterochelin transport (secretion periplasm), encoded by WP_082714589.1.
- Hg2+ [cytosol] + H+ [periplasm] => H+ [cytosol] + Hg2+ [periplasm]. Mercury (Hg+2) transport out via proton antiport (periplasm), encoded by WP_068307812.1.
- ATP [cytosol] + H2O [cytosol] + Magnesium [periplasm] => ADP [cytosol] + H+ [cytosol] + Magnesium [cytosol] + Phosphate [cytosol]. Magnesium (Mg+2) ABC transporter (ubtake, periplasm) (EC 3.6.3.2), encoded by WP_068307146.1.
- Mn2+ [cytosol] + H+ [periplasm] => H+ [cytosol] + Mn2+ [periplasm]. Manganese (Mn+2) transport out via proton antiport (periplasm), encoded by WP_068306247.1 or WP_068307812.1.
- ATP [cytosol] + H2O [cytosol] + Molybdate [periplasm] => ADP [cytosol] + H+ [cytosol] + Molybdate [cytosol] + Phosphate [cytosol]. Molybdate transport via ABC system (periplasm) (EC 3.6.3.29), encoded by WP_068309148.1 and WP_068309150.1 and WP_068309152.1.
- 2 Sodium [cytosol] + 3 H+ [periplasm] => 3 H+ [cytosol] + 2 Sodium [periplasm]. Sodium proton antiporter (H:NA is 1.5) (periplasm), encoded by WP_068305484.1.
- Sodium [cytosol] + 2 H+ [periplasm] => 2 H+ [cytosol] + Sodium [periplasm]. Sodium proton antiporter (H:NA is 2) (periplasm), encoded by WP_068305429.1.
- Sodium [cytosol] + H+ [periplasm] => H+ [cytosol] + Sodium [periplasm]. Sodium transport out via proton antiport (cytoplasm to periplasm), encoded by WP_082714738.1.
- Ammonium [periplasm] <=> Ammonium [cytosol]. Ammonia reversible transport (periplasm), spontaneous (no gene).
- Nickel [cytosol] + H+ [periplasm] => H+ [cytosol] + Nickel [periplasm]. Nickle (Ni+2) transport out via proton antiport (periplasm), encoded by WP_068306247.1 or WP_068307812.1.
- ATP [cytosol] + H2O [cytosol] + Salmochelin-S4-Fe-III [periplasm] => ADP [cytosol] + H+ [cytosol] + Phosphate [cytosol] + Salmochelin-S4-Fe-III [cytosol]. Salmochelin S4 Fe III transport via ABC system periplasm, no gene assigned.
- Flavin adenine dinucleotide reduced + 2 Salmochelin-S4-Fe-III => Flavin adenine dinucleotide oxidized + 2 Fe2+ + 2 H+ + 2 Salmochelin-S4 in the cytosol. Salmochelin S4 Fe III reduction Fe III unloading, no gene assigned.
- H+ [periplasm] + Salmochelin-S4 [periplasm] => H+ [cytosol] + Salmochelin-S4 [extracellular space]. Salmochelin S4 transport secretion periplasm, no gene assigned.
- ATP [cytosol] + H2O [cytosol] + Sulfate [periplasm] => ADP [cytosol] + H+ [cytosol] + Phosphate [cytosol] + Sulfate [cytosol]. Sulfate transport via ABC system (periplasm) (EC 3.6.3.25), encoded by WP_068309148.1 and WP_068309150.1 and WP_068309152.1.
- Zinc [cytosol] + H+ [periplasm] => H+ [cytosol] + Zinc [periplasm]. Zinc (Zn+2) transport out via proton antiport (periplasm), encoded by WP_068306247.1 or WP_068307812.1.
- Cadmium [cytosol] + H+ [periplasm] => H+ [cytosol] + Cadmium [periplasm]. Cadmium (Cd+2) transport out via proton antiport (periplasm), encoded by WP_068306247.1 or WP_068307812.1.
- Cadmium [periplasm] => Cadmium [cytosol]. Cadmium (+2) transport in via permease (no H+), no gene assigned.
- ATP [cytosol] + Cu2+ [cytosol] + H2O [cytosol] => ADP [cytosol] + H+ [cytosol] + Phosphate [cytosol] + Cu2+ [periplasm]. Copper (Cu+2) ABC transporter (periplasm) (EC 3.6.3.4), encoded by WP_082714583.1.
- Cu2+ [periplasm] => Cu2+ [cytosol]. Copper transport in via permease (no H+), no gene assigned.
- H+ [periplasm] + Potassium [periplasm] => H+ [cytosol] + Potassium [cytosol]. Potassium transport in via proton symport (periplasm), encoded by WP_068306195.1 or (WP_068306195.1 and WP_068308683.1).
- Potassium [cytosol] + H+ [periplasm] => H+ [cytosol] + Potassium [periplasm]. Potassium transport out via proton antiport (periplasm), encoded by WP_068308173.1 or WP_082714738.1.
- H+ [periplasm] + Nitrite [periplasm] <=> H+ [cytosol] + Nitrite [cytosol]. Nitrite transport in via proton symport, reversible (periplasm), encoded by WP_068303883.1 or WP_068304115.1.
- Nitrite [cytosol] + Nitrate [periplasm] => Nitrate [cytosol] + Nitrite [periplasm]. Nitrate transport in via nitrite antiport (periplasm), encoded by WP_068303883.1.

Genes: WP_068304893.1, WP_068306247.1, WP_068307812.1, WP_068305130.1, WP_082714583.1, WP_068304032.1, WP_068305176.1, WP_082714589.1, WP_068306195.1, WP_068308683.1, WP_068308173.1, WP_082714738.1, WP_068307146.1, WP_068309148.1, WP_068309150.1, WP_068309152.1, WP_068305484.1, WP_068305429.1, WP_068303883.1, WP_068304115.1

Subsystem: Inorganic Ion Transport and Metabolism